Generation of superoxide radicals

Organism: Prunus persica
Source: Plant Reactome R-PPE-9607185

Inferred computationally, by protein orthology, from the curated rice pathway; names of forms and residue numbers follow that pathway's proteins.

Parent pathway: Reactive oxygen species (ROS) homeostasis

Steps (the source gives no order):

Step 1: RBOH generate superoxide from oxygen in plastid
Equation: NADPH [plastid stroma] + 2 O2 [plastid] => H+ [plastid stroma] + NADP+ [plastid stroma] + 2 O2.- [chloroplast]
Catalyst: RBOH / NADPH oxidase [chloroplast thylakoid membrane], superoxide-generating NAD(P)H oxidase activity (EC 1.6.3)
Where:
  O2.- = superoxide
  RBOH / NADPH oxidase = any of RBOHE, RBOHF
Leads on, in another pathway, to: Superoxide dismutase plastid (in Removal of superoxide radicals)

Step 2: RBOHs generate superoxide from oxygen during respiration in the mitochondria
Equation: NADPH + 2 O2 => H+ + NADP+ + 2 O2.-
Compartment: mitochondrial matrix
Catalyst: RBOH / NADPH oxidases [mitochondrion], superoxide-generating NAD(P)H oxidase activity (EC 1.6.3)
Where:
  RBOH / NADPH oxidases = any of LOC18775913, LOC18769663
Leads on, in another pathway, to: Superoxide dismutase mt (in Removal of superoxide radicals)

Step 3: RBOHs generate superoxide from oxygen in plasma membrane
Equation: O2 + NADPH => NADP+ + H+ + O2.-
Compartment: cytosol
Catalyst: LOC18774833 [plasma membrane], superoxide-generating NAD(P)H oxidase activity (EC 1.6.3)
Leads on, in another pathway, to: Superoxide dismutase cytosol (in Removal of superoxide radicals)

Step 4: Phosphorylation of RBOHH
Equation: ATP [cytosol] + LOC18774833 [plasma membrane] => ADP [cytosol] + phospho-PRUPE_6G321500 (LOC18774833) [plasma membrane]
Catalyst: CPK 5/13 [cytosol], obsolete calcium-dependent protein kinase activity
Where:
  phospho-PRUPE_6G321500 (LOC18774833): with phosphorylated residue
  CPK 5/13 = any of CPK13, CPK5

Step 5: peroxidase (ROS generating) activity in extracellular matrix
Equation: 2 H2O + 2 phenoxyl radical of a phenolic donor => H2O2 + 2 phenolic donor
Compartment: extracellular region
Where:
  phenoxyl radical of a phenolic donor = phenolic radical donor
Leads on, in another pathway, to: peroxidase (oxidase) activity in extracellular matrix (in Removal of superoxide radicals)

Step 6: Expression of peroxidases
Outputs: OsPRX95 (LOC18778832)
Compartment: extracellular region
Positive regulators: EGT2TF complex [nucleoplasm]
Where:
  EGT2TF complex = complex of 8 LOC18782944

Genes (5): LOC18769663, LOC18774833, LOC18775913, LOC18778832, LOC18782944
Oryza sativa Japonica Group genes: CPK13, CPK5, RBOHE, RBOHF